A KEGG organism pathway
Organism: Kordia antarctica (Prokaryotes > Bacteria > Bacteroidota > Kordia)
Derived from the reference map by orthology, which does not show that the pathway is active here.

[Reactions]
- UDP-N-acetyl-alpha-D-glucosamine => UDP-N-acetyl-3-(1-carboxyvinyl)-D-glucosamine. Phosphoenolpyruvate + UDP-N-acetyl-alpha-D-glucosamine <=> UDP-N-acetyl-3-(1-carboxyvinyl)-D-glucosamine + Orthophosphate (R00660, EC 2.5.1.7). Catalysed by UDP-N-acetylglucosamine 1-carboxyvinyltransferase: murA (IMCC3317_10700).
- UDP-N-acetyl-3-(1-carboxyvinyl)-D-glucosamine => UDP-N-acetylmuramate. UDP-N-acetylmuramate + NAD+ <=> UDP-N-acetyl-3-(1-carboxyvinyl)-D-glucosamine + NADH + H+ (R03191, EC 1.3.1.98). Catalysed by UDP-N-acetylmuramate dehydrogenase: murB (IMCC3317_40070).
- UDP-N-acetylmuramate => UDP-N-acetylmuramoyl-L-alanine. ATP + UDP-N-acetylmuramate + L-Alanine <=> ADP + Orthophosphate + UDP-N-acetylmuramoyl-L-alanine (R03193, EC 6.3.2.8). Catalysed by UDP-N-acetylmuramate--alanine ligase: murC (IMCC3317_37980).
- UDP-N-acetylmuramoyl-L-alanine => UDP-N-acetylmuramoyl-L-alanyl-D-glutamate. ATP + UDP-N-acetylmuramoyl-L-alanine + D-Glutamate <=> ADP + Orthophosphate + UDP-N-acetylmuramoyl-L-alanyl-D-glutamate (R02783, EC 6.3.2.9). Catalysed by UDP-N-acetylmuramoylalanine--D-glutamate ligase: murD (IMCC3317_37940).
- UDP-N-acetylmuramoyl-L-alanyl-gamma-D-glutamyl-L-lysine + D-Alanyl-D-alanine => UDPMurNAc(oyl-L-Ala-D-gamma-Glu-L-Lys-D-Ala-D-Ala). ATP + UDP-N-acetylmuramoyl-L-alanyl-gamma-D-glutamyl-L-lysine + D-Alanyl-D-alanine <=> ADP + Orthophosphate + UDPMurNAc(oyl-L-Ala-D-gamma-Glu-L-Lys-D-Ala-D-Ala) (R04573, EC 6.3.2.10). Catalysed by UDP-N-acetylmuramoyl-tripeptide--D-alanyl-D-alanine ligase: murF (IMCC3317_20440).
- UDPMurNAc(oyl-L-Ala-D-gamma-Glu-L-Lys-D-Ala-D-Ala) + di-trans,poly-cis-Undecaprenyl phosphate => MurAc(oyl-L-Ala-D-gamma-Glu-L-Lys-D-Ala-D-Ala)-diphospho-undecaprenol. UDPMurNAc(oyl-L-Ala-D-gamma-Glu-L-Lys-D-Ala-D-Ala) + di-trans,poly-cis-Undecaprenyl phosphate <=> UMP + MurAc(oyl-L-Ala-D-gamma-Glu-L-Lys-D-Ala-D-Ala)-diphospho-undecaprenol (R05629, EC 2.7.8.13). Catalysed by phospho-N-acetylmuramoyl-pentapeptide-transferase: mraY (IMCC3317_37930).
- MurAc(oyl-L-Ala-D-gamma-Glu-L-Lys-D-Ala-D-Ala)-diphospho-undecaprenol => Undecaprenyl-diphospho-N-acetylmuramoyl-(N-acetylglucosamine)-L-alanyl-gamma-D-glutamyl-L-lysyl-D-alanyl-D-alanine. MurAc(oyl-L-Ala-D-gamma-Glu-L-Lys-D-Ala-D-Ala)-diphospho-undecaprenol + UDP-N-acetyl-alpha-D-glucosamine <=> Undecaprenyl-diphospho-N-acetylmuramoyl-(N-acetylglucosamine)-L-alanyl-gamma-D-glutamyl-L-lysyl-D-alanyl-D-alanine + UDP (R05662, EC 2.4.1.227). Catalysed by UDP-N-acetylglucosamine--N-acetylmuramyl-(pentapeptide) pyrophosphoryl-undecaprenol N-acetylglucosamine transferase: murG_2 (IMCC3317_37970).
- UDP-N-acetylmuramoyl-L-alanyl-D-glutamate => UDP-N-acetylmuramoyl-L-alanyl-gamma-D-glutamyl-meso-2,6-diaminopimelate. ATP + UDP-N-acetylmuramoyl-L-alanyl-D-glutamate + meso-2,6-Diaminoheptanedioate <=> ADP + Orthophosphate + UDP-N-acetylmuramoyl-L-alanyl-gamma-D-glutamyl-meso-2,6-diaminopimelate (R02788, EC 6.3.2.13). Catalysed by UDP-N-acetylmuramoyl-L-alanyl-D-glutamate--2,6-diaminopimelate ligase: murE (IMCC3317_37920).
- UDP-N-acetylmuramoyl-L-alanyl-gamma-D-glutamyl-meso-2,6-diaminopimelate + D-Alanyl-D-alanine => UDP-N-acetylmuramoyl-L-alanyl-D-glutamyl-6-carboxy-L-lysyl-D-alanyl-D-alanine. ATP + UDP-N-acetylmuramoyl-L-alanyl-gamma-D-glutamyl-meso-2,6-diaminopimelate + D-Alanyl-D-alanine <=> ADP + Orthophosphate + UDP-N-acetylmuramoyl-L-alanyl-D-glutamyl-6-carboxy-L-lysyl-D-alanyl-D-alanine (R04617, EC 6.3.2.10). Catalysed by UDP-N-acetylmuramoyl-tripeptide--D-alanyl-D-alanine ligase: murF.
- UDP-N-acetylmuramoyl-L-alanyl-D-glutamyl-6-carboxy-L-lysyl-D-alanyl-D-alanine + di-trans,poly-cis-Undecaprenyl phosphate => Undecaprenyl-diphospho-N-acetylmuramoyl-L-alanyl-D-glutamyl-meso-2,6-diaminopimeloyl-D-alanyl-D-alanine. UDP-N-acetylmuramoyl-L-alanyl-D-glutamyl-6-carboxy-L-lysyl-D-alanyl-D-alanine + di-trans,poly-cis-Undecaprenyl phosphate <=> UMP + Undecaprenyl-diphospho-N-acetylmuramoyl-L-alanyl-D-glutamyl-meso-2,6-diaminopimeloyl-D-alanyl-D-alanine (R05630, EC 2.7.8.13). Catalysed by phospho-N-acetylmuramoyl-pentapeptide-transferase: mraY.
- Undecaprenyl-diphospho-N-acetylmuramoyl-L-alanyl-D-glutamyl-meso-2,6-diaminopimeloyl-D-alanyl-D-alanine => Undecaprenyl-diphospho-N-acetylmuramoyl-(N-acetylglucosamine)-L-alanyl-D-glutamyl-meso-2,6-diaminopimeloyl-D-alanyl-D-alanine. Undecaprenyl-diphospho-N-acetylmuramoyl-L-alanyl-D-glutamyl-meso-2,6-diaminopimeloyl-D-alanyl-D-alanine + UDP-N-acetyl-alpha-D-glucosamine <=> Undecaprenyl-diphospho-N-acetylmuramoyl-(N-acetylglucosamine)-L-alanyl-D-glutamyl-meso-2,6-diaminopimeloyl-D-alanyl-D-alanine + UDP (R05032, EC 2.4.1.227). Catalysed by UDP-N-acetylglucosamine--N-acetylmuramyl-(pentapeptide) pyrophosphoryl-undecaprenol N-acetylglucosamine transferase: murG_2.
- UDP-N-acetyl-3-(1-carboxyvinyl)-D-glucosamine => UDP-N-acetylmuramate. UDP-N-acetylmuramate + NADP+ <=> UDP-N-acetyl-3-(1-carboxyvinyl)-D-glucosamine + NADPH + H+ (R03192, EC 1.3.1.98). Catalysed by UDP-N-acetylmuramate dehydrogenase: murB.
- D-Alanine <=> D-Alanyl-D-alanine. ATP + 2 D-Alanine <=> ADP + Orthophosphate + D-Alanyl-D-alanine (R01150, EC 6.3.2.4). Catalysed by D-alanine-D-alanine ligase: ddl_1 (IMCC3317_21540), ddl_2 (IMCC3317_40310).
- trans,trans-Farnesyl diphosphate => di-trans,poly-cis-Undecaprenyl diphosphate. trans,trans-Farnesyl diphosphate + 8 Isopentenyl diphosphate <=> di-trans,poly-cis-Undecaprenyl diphosphate + 8 Diphosphate (R06447, EC 2.5.1.31). Catalysed by undecaprenyl diphosphate synthase: ispU (IMCC3317_35990).
- di-trans,poly-cis-Undecaprenyl diphosphate => di-trans,poly-cis-Undecaprenyl phosphate. di-trans,poly-cis-Undecaprenyl diphosphate + H2O <=> di-trans,poly-cis-Undecaprenyl phosphate + Orthophosphate (R05627, EC 3.6.1.27). Catalysed by undecaprenyl-diphosphatase: uppP (IMCC3317_25260); undecaprenyl-diphosphatase: IMCC3317_06200, IMCC3317_39600.

[Other genes on the map]
- mrcA (IMCC3317_27680): Penicillin-binding protein 1A [K05366; EC 2.4.99.28, 3.4.16.4]
- pbpF (IMCC3317_30360): Penicillin-binding protein 1F [K05367; EC 2.4.99.28]
- ftsW (IMCC3317_37950): Lipid II flippase FtsW [K03588; EC 2.4.99.28]
- mrdB (IMCC3317_23660): Rod shape-determining protein RodA [K05837; EC 2.4.99.28]
- mrdA (IMCC3317_23650): Penicillin-binding protein 2 [K05515; EC 3.4.16.4]
- spoVD (IMCC3317_37910): Stage V sporulation protein D [K03587; EC 3.4.16.4]

The pathway described above: Peptidoglycan biosynthesis - Kordia antarctica
KEGG pathway kan00550
Class: Metabolism > Glycan biosynthesis and metabolism
